Organism: Sinobaca qinghaiensis. Proteins placed by automatic annotation (unreviewed entries).

Member: glycerol-3-phosphate dehydrogenase [NAD(P)(+)] (EC 1.1.1.94); glycerol-3-phosphate dehydrogenase (NAD(+)) (EC 1.1.1.8). Genes: gpsA (ATL39_2062, A0A419V383)
  sn-glycerol 3-phosphate + NAD(+) = dihydroxyacetone phosphate + NADH + H(+) [RHEA:11092]
  sn-glycerol 3-phosphate + NADP(+) = dihydroxyacetone phosphate + NADPH + H(+) [RHEA:11096]
Member: heptaprenylglyceryl phosphate synthase (EC 2.5.1.n9). Genes: pcrB (ATL39_2613, A0A419UZU5)
  sn-glycerol 1-phosphate + all-trans-heptaprenyl diphosphate = 3-heptaprenyl-sn-glycero-1-phosphate + diphosphate [RHEA:33495]

Pathway: glycerophospholipid metabolism (membrane lipid metabolism) in Sinobaca qinghaiensis.
